Organism: Helianthus annuus
Source: MapMan bin assignment (PLAZA 5.0)

Genes assigned to this bin (2):
- HanXRQChr10g0311451
- HanXRQChr12g0359901

MapMan bin: Protein modification > glycosylation > N-linked glycosylation > complex N-glycan maturation > class-I alpha-mannosidase I
Identifier: 18.1.1.6.3
Parent bin: Protein modification > glycosylation > N-linked glycosylation > complex N-glycan maturation
